NAD(+) biosynthesis in Phytoactinopolyspora halophila

Class: Cofactor biosynthesis. Proteins placed by automatic annotation (unreviewed entries).

Sub-pathway: iminoaspartate from L-aspartate (oxidase route)
Step 1 of 1: L-aspartate oxidase (EC 1.4.3.16). Genes: DPM12_04195 (A0A329R4J8)
  L-aspartate + O2 = iminosuccinate + H2O2 [RHEA:25876]

Sub-pathway: nicotinate D-ribonucleotide from nicotinate
Step 1 of 1: nicotinate phosphoribosyltransferase (EC 6.3.4.21). Genes: DPM12_00565 (A0A329R1R9)
  5-phospho-alpha-D-ribose 1-diphosphate + nicotinate + ATP + H2O = nicotinate beta-D-ribonucleotide + ADP + phosphate + diphosphate [RHEA:36163]

Sub-pathway: quinolinate from iminoaspartate
Step 1 of 1: quinolinate synthase (EC 2.5.1.72). Genes: nadA (DPM12_17160, A0A329QL42)
  iminosuccinate + dihydroxyacetone phosphate = quinolinate + phosphate + 2 H2O + H(+) [RHEA:25888]

Sub-pathway: nicotinate D-ribonucleotide from quinolinate
Step 1 of 1: nicotinate-nucleotide diphosphorylase (carboxylating) (EC 2.4.2.19). Genes: nadC (DPM12_04190, A0A329R0I9)
  nicotinate beta-D-ribonucleotide + CO2 + diphosphate = quinolinate + 5-phospho-alpha-D-ribose 1-diphosphate + 2 H(+) [RHEA:12733]

Sub-pathway: deamido-NAD(+) from nicotinate D-ribonucleotide
Step 1 of 1: nicotinate-nucleotide adenylyltransferase (EC 2.7.7.18). Genes: nadD (DPM12_09560, A0A329QQU1)
  nicotinate beta-D-ribonucleotide + ATP + H(+) = deamido-NAD(+) + diphosphate [RHEA:22860]

Sub-pathway: NAD(+) from deamido-NAD(+) (L-Gln route)
Step 1 of 1: NAD(+) synthase (glutamine-hydrolyzing) (EC 6.3.5.1). Genes: nadE (DPM12_21080, A0A329QGQ1)
  deamido-NAD(+) + L-glutamine + ATP + H2O = L-glutamate + AMP + diphosphate + NAD(+) + H(+) [RHEA:24384]
